Organism: Panicum hallii
Source: MapMan bin assignment (PLAZA 5.0)

Genes assigned to this bin (1):
- Pahal.9G553200

MapMan bin: RNA processing > organelle machinery > post-transcriptional gene expression regulation > plastidial RNA processing factor (SVR7)
Identifier: 16.11.5.9
Parent bin: RNA processing > organelle machinery > post-transcriptional gene expression regulation
